Fatty acid biosynthesis - Sesamum indicum (sesame)
KEGG pathway sind00061
Organism: Sesamum indicum (sesame) (Eukaryotes > Plants > Eudicots > Sesame family)
Derived from the reference map by orthology, which does not show that the pathway is active here.
Class: Metabolism > Lipid metabolism

Fatty acid biosynthesis, elongation (module M00083, complete in this genome)
1) Acetyl-[acyl-carrier protein] + Malonyl-[acyl-carrier protein] => Acetoacetyl-[acp]. Acetyl-[acyl-carrier protein] + Malonyl-[acyl-carrier protein] <=> Acetoacetyl-[acp] + CO2 + Acyl-carrier protein (R04355, EC 2.3.1.179). Catalysed by 3-oxoacyl-[acyl-carrier-protein] synthase II: 105161111, 105161953, 105157825, 105165117, 105167301, 105175693, 105173713.
2) Acetoacetyl-[acp] <=> (3R)-3-Hydroxybutanoyl-[acyl-carrier protein]. (3R)-3-Hydroxybutanoyl-[acyl-carrier protein] + NADP+ <=> Acetoacetyl-[acp] + NADPH + H+ (R04533, EC 1.1.1.100). Catalysed by 3-oxoacyl-[acyl-carrier protein] reductase: 105156680, 105159642, 105162471, 110011243, 105168376.
3) (3R)-3-Hydroxybutanoyl-[acyl-carrier protein] <=> But-2-enoyl-[acyl-carrier protein]. (3R)-3-Hydroxybutanoyl-[acyl-carrier protein] <=> But-2-enoyl-[acyl-carrier protein] + H2O (R04428, EC 4.2.1.59). Catalysed by 3-hydroxyacyl-[acyl-carrier-protein] dehydratase: 105169209.
4) But-2-enoyl-[acyl-carrier protein] <=> Butyryl-[acp]. Butyryl-[acp] + NAD+ <=> But-2-enoyl-[acyl-carrier protein] + NADH + H+ (R04429, EC 1.3.1.9). Catalysed by enoyl-[acyl-carrier protein] reductase I: 105159689, 105162497, 105163601. Alternatively: Butyryl-[acp] + NADP+ <=> But-2-enoyl-[acyl-carrier protein] + NADPH + H+ (R04430, EC 1.3.1.10, 1.3.1.-). Catalysed by enoyl-[acyl-carrier protein] reductase I: 105159689, 105162497, 105163601; mitochondrial enoyl-[acyl-carrier protein] reductase / trans-2-enoyl-CoA reductase: 105170348.
5) Butyryl-[acp] + Malonyl-[acyl-carrier protein] => 3-Oxohexanoyl-[acp]. Butyryl-[acp] + Malonyl-[acyl-carrier protein] <=> 3-Oxohexanoyl-[acp] + CO2 + Acyl-carrier protein (R04952, EC 2.3.1.179). Catalysed by 3-oxoacyl-[acyl-carrier-protein] synthase II: 105161111, 105161953, 105157825, 105165117, 105167301, 105175693, 105173713.
6) 3-Oxohexanoyl-[acp] <=> (3R)-3-Hydroxyhexanoyl-[acyl-carrier protein]. (3R)-3-Hydroxyhexanoyl-[acyl-carrier protein] + NADP+ <=> 3-Oxohexanoyl-[acp] + NADPH + H+ (R04953, EC 1.1.1.100). Catalysed by 3-oxoacyl-[acyl-carrier protein] reductase: 105156680, 105159642, 105162471, 110011243, 105168376.
7) (3R)-3-Hydroxyhexanoyl-[acyl-carrier protein] <=> trans-Hex-2-enoyl-[acp]. (3R)-3-Hydroxyhexanoyl-[acyl-carrier protein] <=> trans-Hex-2-enoyl-[acp] + H2O (R04954, EC 4.2.1.59). Catalysed by 3-hydroxyacyl-[acyl-carrier-protein] dehydratase: 105169209.
8) trans-Hex-2-enoyl-[acp] <=> Hexanoyl-[acp]. Hexanoyl-[acp] + NAD+ <=> trans-Hex-2-enoyl-[acp] + NADH + H+ (R04955, EC 1.3.1.9). Catalysed by enoyl-[acyl-carrier protein] reductase I: 105159689, 105162497, 105163601. Alternatively: Hexanoyl-[acp] + NADP+ <=> trans-Hex-2-enoyl-[acp] + NADPH + H+ (R04956, EC 1.3.1.10, 1.3.1.-). Catalysed by enoyl-[acyl-carrier protein] reductase I: 105159689, 105162497, 105163601; mitochondrial enoyl-[acyl-carrier protein] reductase / trans-2-enoyl-CoA reductase: 105170348.
9) Hexanoyl-[acp] + Malonyl-[acyl-carrier protein] => 3-Oxooctanoyl-[acp]. Hexanoyl-[acp] + Malonyl-[acyl-carrier protein] <=> 3-Oxooctanoyl-[acp] + CO2 + Acyl-carrier protein (R04957, EC 2.3.1.179). Catalysed by 3-oxoacyl-[acyl-carrier-protein] synthase II: 105161111, 105161953, 105157825, 105165117, 105167301, 105175693, 105173713.
10) 3-Oxooctanoyl-[acp] <=> (3R)-3-Hydroxyoctanoyl-[acyl-carrier protein]. (3R)-3-Hydroxyoctanoyl-[acyl-carrier protein] + NADP+ <=> 3-Oxooctanoyl-[acp] + NADPH + H+ (R04536, EC 1.1.1.100). Catalysed by 3-oxoacyl-[acyl-carrier protein] reductase: 105156680, 105159642, 105162471, 110011243, 105168376.
11) (3R)-3-Hydroxyoctanoyl-[acyl-carrier protein] <=> trans-Oct-2-enoyl-[acp]. (3R)-3-Hydroxyoctanoyl-[acyl-carrier protein] <=> trans-Oct-2-enoyl-[acp] + H2O (R04537, EC 4.2.1.59). Catalysed by 3-hydroxyacyl-[acyl-carrier-protein] dehydratase: 105169209.
12) trans-Oct-2-enoyl-[acp] <=> Octanoyl-[acp]. Octanoyl-[acp] + NAD+ <=> trans-Oct-2-enoyl-[acp] + NADH + H+ (R04958, EC 1.3.1.9). Catalysed by enoyl-[acyl-carrier protein] reductase I: 105159689, 105162497, 105163601. Alternatively: Octanoyl-[acp] + NADP+ <=> trans-Oct-2-enoyl-[acp] + NADPH + H+ (R04959, EC 1.3.1.10, 1.3.1.-). Catalysed by enoyl-[acyl-carrier protein] reductase I: 105159689, 105162497, 105163601; mitochondrial enoyl-[acyl-carrier protein] reductase / trans-2-enoyl-CoA reductase: 105170348.
13) Octanoyl-[acp] + Malonyl-[acyl-carrier protein] => 3-Oxodecanoyl-[acp]. Octanoyl-[acp] + Malonyl-[acyl-carrier protein] <=> 3-Oxodecanoyl-[acp] + CO2 + Acyl-carrier protein (R04960, EC 2.3.1.179). Catalysed by 3-oxoacyl-[acyl-carrier-protein] synthase II: 105161111, 105161953, 105157825, 105165117, 105167301, 105175693, 105173713.
14) 3-Oxodecanoyl-[acp] <=> (3R)-3-Hydroxydecanoyl-[acyl-carrier protein]. (3R)-3-Hydroxydecanoyl-[acyl-carrier protein] + NADP+ <=> 3-Oxodecanoyl-[acp] + NADPH (R04534, EC 1.1.1.100). Catalysed by 3-oxoacyl-[acyl-carrier protein] reductase: 105156680, 105159642, 105162471, 110011243, 105168376.
15) (3R)-3-Hydroxydecanoyl-[acyl-carrier protein] <=> trans-Dec-2-enoyl-[acp]. (3R)-3-Hydroxydecanoyl-[acyl-carrier protein] <=> trans-Dec-2-enoyl-[acp] + H2O (R04535, EC 4.2.1.59). Catalysed by 3-hydroxyacyl-[acyl-carrier-protein] dehydratase: 105169209.
16) trans-Dec-2-enoyl-[acp] <=> Decanoyl-[acp]. Decanoyl-[acp] + NAD+ <=> trans-Dec-2-enoyl-[acp] + NADH + H+ (R04961, EC 1.3.1.9). Catalysed by enoyl-[acyl-carrier protein] reductase I: 105159689, 105162497, 105163601. Alternatively: Decanoyl-[acp] + NADP+ <=> trans-Dec-2-enoyl-[acp] + NADPH + H+ (R04962, EC 1.3.1.10, 1.3.1.-). Catalysed by enoyl-[acyl-carrier protein] reductase I: 105159689, 105162497, 105163601; mitochondrial enoyl-[acyl-carrier protein] reductase / trans-2-enoyl-CoA reductase: 105170348.
17) Decanoyl-[acp] + Malonyl-[acyl-carrier protein] => 3-Oxododecanoyl-[acp]. Decanoyl-[acp] + Malonyl-[acyl-carrier protein] <=> 3-Oxododecanoyl-[acp] + CO2 + Acyl-carrier protein (R04963, EC 2.3.1.179). Catalysed by 3-oxoacyl-[acyl-carrier-protein] synthase II: 105161111, 105161953, 105157825, 105165117, 105167301, 105175693, 105173713.
18) 3-Oxododecanoyl-[acp] <=> (3R)-3-Hydroxydodecanoyl-[acyl-carrier protein]. (3R)-3-Hydroxydodecanoyl-[acyl-carrier protein] + NADP+ <=> 3-Oxododecanoyl-[acp] + NADPH + H+ (R04964, EC 1.1.1.100). Catalysed by 3-oxoacyl-[acyl-carrier protein] reductase: 105156680, 105159642, 105162471, 110011243, 105168376.
19) (3R)-3-Hydroxydodecanoyl-[acyl-carrier protein] <=> trans-Dodec-2-enoyl-[acp]. (3R)-3-Hydroxydodecanoyl-[acyl-carrier protein] <=> trans-Dodec-2-enoyl-[acp] + H2O (R04965, EC 4.2.1.59). Catalysed by 3-hydroxyacyl-[acyl-carrier-protein] dehydratase: 105169209.
20) trans-Dodec-2-enoyl-[acp] <=> Dodecanoyl-[acyl-carrier protein]. Dodecanoyl-[acyl-carrier protein] + NAD+ <=> trans-Dodec-2-enoyl-[acp] + NADH + H+ (R04724, EC 1.3.1.9). Catalysed by enoyl-[acyl-carrier protein] reductase I: 105159689, 105162497, 105163601. Alternatively: Dodecanoyl-[acyl-carrier protein] + NADP+ <=> trans-Dodec-2-enoyl-[acp] + NADPH + H+ (R04725, EC 1.3.1.10, 1.3.1.-). Catalysed by enoyl-[acyl-carrier protein] reductase I: 105159689, 105162497, 105163601; mitochondrial enoyl-[acyl-carrier protein] reductase / trans-2-enoyl-CoA reductase: 105170348.
21) Dodecanoyl-[acyl-carrier protein] + Malonyl-[acyl-carrier protein] => 3-Oxotetradecanoyl-[acp]. Dodecanoyl-[acyl-carrier protein] + Malonyl-[acyl-carrier protein] <=> 3-Oxotetradecanoyl-[acp] + CO2 + Acyl-carrier protein (R04726, EC 2.3.1.179). Catalysed by 3-oxoacyl-[acyl-carrier-protein] synthase II: 105161111, 105161953, 105157825, 105165117, 105167301, 105175693, 105173713.
22) 3-Oxotetradecanoyl-[acp] <=> (3R)-3-Hydroxytetradecanoyl-[acyl-carrier protein]. (3R)-3-Hydroxytetradecanoyl-[acyl-carrier protein] + NADP+ <=> 3-Oxotetradecanoyl-[acp] + NADPH + H+ (R04566, EC 1.1.1.100). Catalysed by 3-oxoacyl-[acyl-carrier protein] reductase: 105156680, 105159642, 105162471, 110011243, 105168376.
23) (3R)-3-Hydroxytetradecanoyl-[acyl-carrier protein] <=> trans-Tetradec-2-enoyl-[acp]. (3R)-3-Hydroxytetradecanoyl-[acyl-carrier protein] <=> trans-Tetradec-2-enoyl-[acp] + H2O (R04568, EC 4.2.1.59). Catalysed by 3-hydroxyacyl-[acyl-carrier-protein] dehydratase: 105169209.
24) trans-Tetradec-2-enoyl-[acp] <=> Tetradecanoyl-[acp]. Tetradecanoyl-[acp] + NAD+ <=> trans-Tetradec-2-enoyl-[acp] + NADH + H+ (R04966, EC 1.3.1.9). Catalysed by enoyl-[acyl-carrier protein] reductase I: 105159689, 105162497, 105163601. Alternatively: Tetradecanoyl-[acp] + NADP+ <=> trans-Tetradec-2-enoyl-[acp] + NADPH + H+ (R04967, EC 1.3.1.10, 1.3.1.-). Catalysed by enoyl-[acyl-carrier protein] reductase I: 105159689, 105162497, 105163601; mitochondrial enoyl-[acyl-carrier protein] reductase / trans-2-enoyl-CoA reductase: 105170348.
25) Tetradecanoyl-[acp] + Malonyl-[acyl-carrier protein] => 3-Oxohexadecanoyl-[acp]. Tetradecanoyl-[acp] + Malonyl-[acyl-carrier protein] <=> 3-Oxohexadecanoyl-[acp] + CO2 + Acyl-carrier protein (R04968, EC 2.3.1.179). Catalysed by 3-oxoacyl-[acyl-carrier-protein] synthase II: 105161111, 105161953, 105157825, 105165117, 105167301, 105175693, 105173713.
26) 3-Oxohexadecanoyl-[acp] <=> (3R)-3-Hydroxypalmitoyl-[acyl-carrier protein]. (3R)-3-Hydroxypalmitoyl-[acyl-carrier protein] + NADP+ <=> 3-Oxohexadecanoyl-[acp] + NADPH + H+ (R04543, EC 1.1.1.100). Catalysed by 3-oxoacyl-[acyl-carrier protein] reductase: 105156680, 105159642, 105162471, 110011243, 105168376.
27) (3R)-3-Hydroxypalmitoyl-[acyl-carrier protein] <=> trans-Hexadec-2-enoyl-[acp]. (3R)-3-Hydroxypalmitoyl-[acyl-carrier protein] <=> trans-Hexadec-2-enoyl-[acp] + H2O (R04544, EC 4.2.1.59). Catalysed by 3-hydroxyacyl-[acyl-carrier-protein] dehydratase: 105169209.
28) trans-Hexadec-2-enoyl-[acp] <=> Hexadecanoyl-[acp]. Hexadecanoyl-[acp] + NAD+ <=> trans-Hexadec-2-enoyl-[acp] + NADH + H+ (R04969, EC 1.3.1.9). Catalysed by enoyl-[acyl-carrier protein] reductase I: 105159689, 105162497, 105163601. Alternatively: Hexadecanoyl-[acp] + NADP+ <=> trans-Hexadec-2-enoyl-[acp] + NADPH + H+ (R04970, EC 1.3.1.10, 1.3.1.-). Catalysed by enoyl-[acyl-carrier protein] reductase I: 105159689, 105162497, 105163601; mitochondrial enoyl-[acyl-carrier protein] reductase / trans-2-enoyl-CoA reductase: 105170348.

Fatty acid biosynthesis, initiation (module M00082, complete in this genome)
1) Acetyl-CoA <=> Malonyl-CoA. ATP + Acetyl-CoA + HCO3- <=> ADP + Orthophosphate + Malonyl-CoA (R00742, EC 6.4.1.2). Catalysed by acetyl-CoA carboxylase, biotin carboxylase subunit: CAC2 (105156122); acetyl-CoA carboxylase carboxyl transferase subunit alpha: 105161564, 105172253, 105174533; acetyl-CoA carboxylase carboxyl transferase subunit beta: accD (11452420); acetyl-CoA carboxylase biotin carboxyl carrier protein: 105157971, 105161229; acetyl-CoA carboxylase / biotin carboxylase 1: 105165943.
2) Malonyl-CoA => Malonyl-[acyl-carrier protein]. Malonyl-CoA + Acyl-carrier protein <=> CoA + Malonyl-[acyl-carrier protein] (R01626, EC 2.3.1.39). Catalysed by [acyl-carrier-protein] S-malonyltransferase: EMB3147 (105163934).
3) From the substrate of step 1: Acetyl-CoA => Acetyl-[acyl-carrier protein]. Reaction R01624. No gene is listed for this step.
4) Acetyl-[acyl-carrier protein] + Malonyl-[acyl-carrier protein] => Acetoacetyl-[acp]. Reaction R04355 (105161111, 105161953, 105157825, 105165117, 105167301, 105175693, 105173713), as in step 1 of module M00083.
* Alternative to steps 3-4: Acetyl-CoA + Malonyl-[acyl-carrier protein] => Acetoacetyl-[acp]. Acetyl-CoA + Malonyl-[acyl-carrier protein] <=> Acetoacetyl-[acp] + CoA + CO2 (R10707, EC 2.3.1.180). Catalysed by 3-oxoacyl-[acyl-carrier-protein] synthase III: 105155690, 105162843.

Further reactions
* Hexadecanoic acid => Palmitoyl-CoA. ATP + Hexadecanoic acid + CoA <=> AMP + Palmitoyl-CoA + Diphosphate (R01280, EC 6.2.1.3). Catalysed by long-chain-fatty-acid---CoA ligase: LACS9 (105155368), 105159120, 105163021, LACS2 (105169597), LACS8 (105167408), LACS4 (105179140), AAE16 (105179650), 105173600, 105172347, 105171364.
* Acyl-[acyl-carrier protein] + Malonyl-[acyl-carrier protein] => 3-Oxoacyl-[acyl-carrier protein]. Acyl-[acyl-carrier protein] + Malonyl-[acyl-carrier protein] <=> 3-Oxoacyl-[acyl-carrier protein] + CO2 + Acyl-carrier protein (R02768, EC 2.3.1.179). Catalysed by 3-oxoacyl-[acyl-carrier-protein] synthase II: 105161111, 105161953, 105157825, 105165117, 105167301, 105175693, 105173713.
* 3-Oxoacyl-[acyl-carrier protein] <=> (3R)-3-Hydroxyacyl-[acyl-carrier protein]. (3R)-3-Hydroxyacyl-[acyl-carrier protein] + NADP+ <=> 3-Oxoacyl-[acyl-carrier protein] + NADPH + H+ (R02767, EC 1.1.1.100). Catalysed by 3-oxoacyl-[acyl-carrier protein] reductase: 105156680, 105159642, 105162471, 110011243, 105168376.
* (3R)-3-Hydroxyacyl-[acyl-carrier protein] <=> trans-2,3-Dehydroacyl-[acyl-carrier protein]. (3R)-3-Hydroxyacyl-[acyl-carrier protein] <=> trans-2,3-Dehydroacyl-[acyl-carrier protein] + H2O (R10208, EC 4.2.1.59). Catalysed by 3-hydroxyacyl-[acyl-carrier-protein] dehydratase: 105169209.
* trans-2,3-Dehydroacyl-[acyl-carrier protein] <=> Acyl-[acyl-carrier protein]. Acyl-[acyl-carrier protein] + NAD+ <=> trans-2,3-Dehydroacyl-[acyl-carrier protein] + NADH + H+ (R01403, EC 1.3.1.9). Catalysed by enoyl-[acyl-carrier protein] reductase I: 105159689, 105162497, 105163601.
* trans-2,3-Dehydroacyl-[acyl-carrier protein] <=> Acyl-[acyl-carrier protein]. Acyl-[acyl-carrier protein] + NADP+ <=> trans-2,3-Dehydroacyl-[acyl-carrier protein] + NADPH + H+ (R01404, EC 1.3.1.10, 1.3.1.-). Catalysed by enoyl-[acyl-carrier protein] reductase I: 105159689, 105162497, 105163601; mitochondrial enoyl-[acyl-carrier protein] reductase / trans-2-enoyl-CoA reductase: 105170348.
* Hexadecanoyl-[acp] + Malonyl-[acyl-carrier protein] => 3-Oxostearoyl-[acp]. Hexadecanoyl-[acp] + Malonyl-[acyl-carrier protein] <=> 3-Oxostearoyl-[acp] + Acyl-carrier protein + CO2 (R07762, EC 2.3.1.179). Catalysed by 3-oxoacyl-[acyl-carrier-protein] synthase II: 105161111, 105161953, 105157825, 105165117, 105167301, 105175693, 105173713.
* 3-Oxostearoyl-[acp] <=> (3R)-3-Hydroxyoctadecanoyl-[acyl-carrier protein]. 3-Oxostearoyl-[acp] + NADPH + H+ <=> (3R)-3-Hydroxyoctadecanoyl-[acyl-carrier protein] + NADP+ (R07763, EC 1.1.1.100). Catalysed by 3-oxoacyl-[acyl-carrier protein] reductase: 105156680, 105159642, 105162471, 110011243, 105168376.
* (3R)-3-Hydroxyoctadecanoyl-[acyl-carrier protein] <=> (2E)-Octadecenoyl-[acp]. (3R)-3-Hydroxyoctadecanoyl-[acyl-carrier protein] <=> (2E)-Octadecenoyl-[acp] + H2O (R07764, EC 2.3.1.-, 4.2.1.-). Catalysed by 3-hydroxyacyl-[acyl-carrier-protein] dehydratase: 105169209.
* (2E)-Octadecenoyl-[acp] <=> Octadecanoyl-[acyl-carrier protein]. (2E)-Octadecenoyl-[acp] + NADH + H+ <=> Octadecanoyl-[acyl-carrier protein] + NAD+ (R07765, EC 1.3.1.9). Catalysed by enoyl-[acyl-carrier protein] reductase I: 105159689, 105162497, 105163601.
* Octadecanoyl-[acyl-carrier protein] => Oleoyl-[acyl-carrier protein]. Octadecanoyl-[acyl-carrier protein] + 2 Reduced ferredoxin + Oxygen + 2 H+ <=> Oleoyl-[acyl-carrier protein] + 2 Oxidized ferredoxin + 2 H2O (R03370, EC 1.14.19.2). Catalysed by acyl-[acyl-carrier protein] desaturase: 105158801, 105161198, FTM1 (105159421), 105166882, 105171954, 105178491, 105178492.
* Oleoyl-[acyl-carrier protein] => (9Z)-Octadecenoic acid. Oleoyl-[acyl-carrier protein] + H2O <=> Acyl-carrier protein + (9Z)-Octadecenoic acid (R02814, EC 3.1.2.14). Catalysed by fatty acyl-ACP thioesterase A: FATA (105170561).
* Octadecanoyl-[acyl-carrier protein] => Octadecanoic acid. Octadecanoyl-[acyl-carrier protein] + H2O <=> Acyl-carrier protein + Octadecanoic acid (R08163, EC 3.1.2.14). Catalysed by fatty acyl-ACP thioesterase A: FATA.
* Octanoyl-[acp] => Octanoic acid. Octanoyl-[acp] + H2O <=> Acyl-carrier protein + Octanoic acid (R08157, EC 3.1.2.21). Catalysed by fatty acyl-ACP thioesterase B: 105158149, FATB (105162096).
* Decanoyl-[acp] => Decanoic acid. Decanoyl-[acp] + H2O <=> Acyl-carrier protein + Decanoic acid (R08158, EC 3.1.2.21). Catalysed by fatty acyl-ACP thioesterase B: 105158149, FATB.
* Dodecanoyl-[acyl-carrier protein] => Dodecanoic acid. Dodecanoyl-[acyl-carrier protein] + H2O <=> Acyl-carrier protein + Dodecanoic acid (R04014, EC 3.1.2.14, 3.1.2.21). Catalysed by fatty acyl-ACP thioesterase B: 105158149, FATB.
* Tetradecanoyl-[acp] => Tetradecanoic acid. Tetradecanoyl-[acp] + H2O <=> Acyl-carrier protein + Tetradecanoic acid (R08159, EC 3.1.2.14). Catalysed by fatty acyl-ACP thioesterase B: 105158149, FATB.
* Hexadecanoyl-[acp] => Hexadecanoic acid. Hexadecanoyl-[acp] + H2O <=> Acyl-carrier protein + Hexadecanoic acid (R01706, EC 3.1.2.14). Catalysed by fatty acyl-ACP thioesterase B: 105158149, FATB.
* Hexadecanoyl-[acp] => Hexadecenoyl-[acyl-carrier protein]. Hexadecanoyl-[acp] + 2 Reduced ferredoxin + Oxygen + 2 H+ <=> Hexadecenoyl-[acyl-carrier protein] + 2 Oxidized ferredoxin + 2 H2O (R08161, EC 1.14.19.2). Catalysed by acyl-[acyl-carrier protein] desaturase: 105158801, 105161198, FTM1, 105166882, 105171954, 105178491, 105178492.
* Hexadecenoyl-[acyl-carrier protein] => (9Z)-Hexadecenoic acid. Hexadecenoyl-[acyl-carrier protein] + H2O <=> Acyl-carrier protein + (9Z)-Hexadecenoic acid (R08162, EC 3.1.2.14). Catalysed by fatty acyl-ACP thioesterase A: FATA.
* Long-chain fatty acid => Long-chain acyl-CoA. ATP + Long-chain fatty acid + CoA <=> AMP + Diphosphate + Long-chain acyl-CoA (R00390, EC 6.2.1.3). Catalysed by long-chain-fatty-acid---CoA ligase: LACS9, 105159120, 105163021, LACS2, LACS8, LACS4, AAE16, 105173600, 105172347, 105171364.
* Malonate => Malonyl-CoA. ATP + Malonate + CoA <=> AMP + Diphosphate + Malonyl-CoA (R12300, EC 6.2.1.76, 6.2.1.-). Catalysed by malonyl-CoA/methylmalonyl-CoA synthetase: AAE13 (105157654).
* Long-chain acyl-[acyl-carrier protein] => Long-chain fatty acid. Long-chain acyl-[acyl-carrier protein] + H2O <=> Acyl-carrier protein + Long-chain fatty acid (R12329, EC 3.1.2.14, 3.1.2.21). Catalysed by fatty acyl-ACP thioesterase B: 105158149, FATB; fatty acyl-ACP thioesterase A: FATA.

Other genes on the map
* MTACP3 (105168049): acyl carrier protein 3, mitochondrial [K03955]
* MTACP2 (105166870): acyl carrier protein 2, mitochondrial [K03955]
* 105167376: acyl carrier protein 1, mitochondrial-like [K03955]
* MTACP-1 (105173445): acyl carrier protein 1, mitochondrial [K03955]

Modules complete in this genome
* beta-Oxidation, acyl-CoA synthesis (M00086)
* Fatty acid biosynthesis, initiation (M00082)
* Fatty acid biosynthesis, elongation (M00083)
